# Solute transport > carrier-mediated transport > DMT superfamily > NST-TPT group > nucleotide sugar transporter (UTR7)

Organism: Oryza sativa Kitaake
Source: MapMan bin assignment (PLAZA 5.0)

Genes assigned to this bin (2):
- OsKitaake06g061800
- OsKitaake02g245800

Identifier: 24.2.1.1.8
Parent bin: Solute transport > carrier-mediated transport > DMT superfamily > NST-TPT group
